MapMan bin: RNA biosynthesis > DNA-binding transcriptional regulation > helix-turn-helix DNA-binding domain > MYB  transcription factor family > R2R3-MYB transcription factor family > subgroup-1 transcription factor
Species: Solanum tuberosum
Database: MapMan bin assignment (Mercator4 v7, UniTato)
Identifier: 14.5.3.9.2.1
Parent bin: RNA biosynthesis > DNA-binding transcriptional regulation > helix-turn-helix DNA-binding domain > MYB  transcription factor family > R2R3-MYB transcription factor family

Genes assigned to this bin (5):
- Soltu.DM.02G009840
- Soltu.DM.02G031730
- Soltu.DM.03G030200
- Soltu.DM.06G025970
- Soltu.DM.10G025860
